Organism: Chara braunii. Proteins placed by automatic annotation (unreviewed entries).

Sub-pathway: alpha-D-mannose 1-phosphate from D-fructose 6-phosphate
Step 1 of 2: mannose-6-phosphate isomerase (EC 5.3.1.8). Genes: CBR_g3524 (A0A388KFJ9), CBR_g22254 (A0A388L2J3)
  D-mannose 6-phosphate = D-fructose 6-phosphate [RHEA:12356]
Step 2 of 2: phosphomannomutase (EC 5.4.2.8). Genes: CBR_g44345 (A0A388K339), CBR_g4022 (A0A388KH23), CBR_g41657 (A0A388LWK0)
  alpha-D-mannose 1-phosphate = D-mannose 6-phosphate [RHEA:11140]

Not placed at a step:
Other members. Genes: CBR_g26392 (A0A388L844)

Pathway: GDP-alpha-D-mannose biosynthesis (nucleotide-sugar biosynthesis) in Chara braunii.
